Metabolic network bigg_iJN678 of Synechocystis sp. (strain ATCC 27184 / PCC 6803 / Kazusa): one group of reactions.

- Dihydrodipicolinate reductase (NADPH) (DHDPRy): NADPH + H(+) + (S)-2,3-dihydrodipicolinate => NADP(+) + (S)-2,3,4,5-tetrahydrodipicolinate [cytoplasm]. Genes: dapB
- Ribonucleoside-diphosphate reductase (ADP) (RNDR1): ADP + Thioredoxin => [thioredoxin]-disulfide + dADP + H2O [cytoplasm]. Genes: slr0591 and nrdA
- Ribonucleoside-diphosphate reductase (GDP) (RNDR2): GDP + Thioredoxin => [thioredoxin]-disulfide + dGDP + H2O [cytoplasm]. Genes: slr0591 and nrdA
- Ribonucleoside-diphosphate reductase (CDP) (RNDR3): CDP + Thioredoxin => [thioredoxin]-disulfide + dCDP + H2O [cytoplasm]. Genes: slr0591 and nrdA
- Ribonucleoside-diphosphate reductase (UDP) (RNDR4): UDP + Thioredoxin => [thioredoxin]-disulfide + dUDP + H2O [cytoplasm]. Genes: slr0591 and nrdA
- 1-hydroxy-2-methyl-2-(E)-butenyl 4-diphosphate reductase (ipdp) (IPDPS_syn): 1-hydroxy-2-methyl-2-(E)-butenyl 4-diphosphate + NADPH => NADP(+) + isopentenyl diphosphate + H2O [cytoplasm]. Genes: ispH
- 1-hydroxy-2-methyl-2-(E)-butenyl 4-diphosphate reductase (dmpp) (DMPPS_syn): 1-hydroxy-2-methyl-2-(E)-butenyl 4-diphosphate + NADPH => dimethylallyl diphosphate + NADP(+) + H2O [cytoplasm]. Genes: ispH

Group: Oxidoreductases: acting on CH or CH2 groups (EC 1.17)
